Organism: Kibdelosporangium phytohabitans. Proteins placed by automatic annotation (unreviewed entries).

Sub-pathway: glycine from L-serine
Step 1 of 1: glycine hydroxymethyltransferase (EC 2.1.2.1). Genes: glyA (AOZ06_02105, A0A0N9HV07), glyA (AOZ06_15575, A0A0N9HXD3), glyA (AOZ06_46420, A0A0N9I3J0)
  (6R)-5,10-methylene-5,6,7,8-tetrahydrofolate + glycine + H2O = (6S)-5,6,7,8-tetrahydrofolate + L-serine [RHEA:15481]

Pathway: glycine biosynthesis (amino-acid biosynthesis) in Kibdelosporangium phytohabitans.
